A KEGG organism pathway
Organism: Neomonachus schauinslandi (Hawaiian monk seal) (Eukaryotes > Animals > Mammals > Carnivora)
Genes are placed on KEGG's reference pathway by orthology. The organism may not use every step.

Reaction sequence 1
Step 1: Acyl-CoA + Acetyl-CoA => 3-Oxoacyl-CoA. Acyl-CoA + Acetyl-CoA <=> CoA + 3-Oxoacyl-CoA (R00391, EC 2.3.1.16). Catalysed by acetyl-CoA acyltransferase 2: ACAA2 (110577100); acetyl-CoA acyltransferase: HADHB (110587298).
Step 2: 3-Oxoacyl-CoA <=> (3S)-3-Hydroxyacyl-CoA. (3S)-3-Hydroxyacyl-CoA + NAD+ <=> 3-Oxoacyl-CoA + NADH + H+ (R01778, EC 1.1.1.211, 1.1.1.35). Catalysed by 3-hydroxyacyl-CoA dehydrogenase: HADH (110575522); enoyl-CoA hydratase / long-chain 3-hydroxyacyl-CoA dehydrogenase: HADHA (110587297).
Step 3: (3S)-3-Hydroxyacyl-CoA <=> trans-2,3-Dehydroacyl-CoA. (3S)-3-Hydroxyacyl-CoA <=> trans-2,3-Dehydroacyl-CoA + H2O (R02685, EC 4.2.1.17). Catalysed by enoyl-CoA hydratase: ECHS1 (110583136); enoyl-CoA hydratase / long-chain 3-hydroxyacyl-CoA dehydrogenase: HADHA.
Step 4: trans-2,3-Dehydroacyl-CoA => Acyl-CoA. Acyl-CoA + NADP+ <=> trans-2,3-Dehydroacyl-CoA + NADPH + H+ (R07162, EC 1.3.1.38). Catalysed by mitochondrial enoyl-[acyl-carrier protein] reductase / trans-2-enoyl-CoA reductase: MECR (110574830).
Step 5: From the substrate of step 1: Butanoyl-CoA + Acetyl-CoA => 3-Oxohexanoyl-CoA. Acetyl-CoA + Butanoyl-CoA <=> CoA + 3-Oxohexanoyl-CoA (R01177, EC 2.3.1.16). Catalysed by acetyl-CoA acyltransferase 2: ACAA2; acetyl-CoA acyltransferase: HADHB.
Step 6: 3-Oxohexanoyl-CoA <=> (S)-Hydroxyhexanoyl-CoA. (S)-Hydroxyhexanoyl-CoA + NAD+ <=> 3-Oxohexanoyl-CoA + NADH + H+ (R04748, EC 1.1.1.211, 1.1.1.35). Catalysed by 3-hydroxyacyl-CoA dehydrogenase: HADH; enoyl-CoA hydratase / long-chain 3-hydroxyacyl-CoA dehydrogenase: HADHA.
Step 7: (S)-Hydroxyhexanoyl-CoA <=> trans-Hex-2-enoyl-CoA. (S)-Hydroxyhexanoyl-CoA <=> trans-Hex-2-enoyl-CoA + H2O (R04749, EC 4.2.1.17). Catalysed by enoyl-CoA hydratase: ECHS1; enoyl-CoA hydratase / long-chain 3-hydroxyacyl-CoA dehydrogenase: HADHA.
Step 8: trans-Hex-2-enoyl-CoA => Hexanoyl-CoA. trans-Hex-2-enoyl-CoA + NADPH + H+ <=> Hexanoyl-CoA + NADP+ (R06985, EC 1.3.1.38). Catalysed by mitochondrial enoyl-[acyl-carrier protein] reductase / trans-2-enoyl-CoA reductase: MECR.
Step 9: Hexanoyl-CoA + Acetyl-CoA => 3-Oxooctanoyl-CoA. Hexanoyl-CoA + Acetyl-CoA <=> CoA + 3-Oxooctanoyl-CoA (R04747, EC 2.3.1.16). Catalysed by acetyl-CoA acyltransferase 2: ACAA2; acetyl-CoA acyltransferase: HADHB.
Step 10: 3-Oxooctanoyl-CoA <=> (S)-3-Hydroxyoctanoyl-CoA. (S)-3-Hydroxyoctanoyl-CoA + NAD+ <=> 3-Oxooctanoyl-CoA + NADH + H+ (R04745, EC 1.1.1.211, 1.1.1.35). Catalysed by 3-hydroxyacyl-CoA dehydrogenase: HADH; enoyl-CoA hydratase / long-chain 3-hydroxyacyl-CoA dehydrogenase: HADHA.
Step 11: (S)-3-Hydroxyoctanoyl-CoA <=> trans-Oct-2-enoyl-CoA. (S)-3-Hydroxyoctanoyl-CoA <=> trans-Oct-2-enoyl-CoA + H2O (R04746, EC 4.2.1.17). Catalysed by enoyl-CoA hydratase: ECHS1; enoyl-CoA hydratase / long-chain 3-hydroxyacyl-CoA dehydrogenase: HADHA.
Step 12: trans-Oct-2-enoyl-CoA => Octanoyl-CoA. Octanoyl-CoA + NADP+ <=> trans-Oct-2-enoyl-CoA + NADPH + H+ (R03776, EC 1.3.1.38). Catalysed by mitochondrial enoyl-[acyl-carrier protein] reductase / trans-2-enoyl-CoA reductase: MECR.
Step 13: Octanoyl-CoA + Acetyl-CoA => 3-Oxodecanoyl-CoA. Octanoyl-CoA + Acetyl-CoA <=> CoA + 3-Oxodecanoyl-CoA (R03778, EC 2.3.1.16). Catalysed by acetyl-CoA acyltransferase 2: ACAA2; acetyl-CoA acyltransferase: HADHB.
Step 14: 3-Oxodecanoyl-CoA <=> (S)-Hydroxydecanoyl-CoA. (S)-Hydroxydecanoyl-CoA + NAD+ <=> 3-Oxodecanoyl-CoA + NADH + H+ (R04743, EC 1.1.1.211, 1.1.1.35). Catalysed by 3-hydroxyacyl-CoA dehydrogenase: HADH; enoyl-CoA hydratase / long-chain 3-hydroxyacyl-CoA dehydrogenase: HADHA.
Step 15: (S)-Hydroxydecanoyl-CoA <=> trans-Dec-2-enoyl-CoA. (S)-Hydroxydecanoyl-CoA <=> trans-Dec-2-enoyl-CoA + H2O (R04744, EC 4.2.1.17). Catalysed by enoyl-CoA hydratase: ECHS1; enoyl-CoA hydratase / long-chain 3-hydroxyacyl-CoA dehydrogenase: HADHA.
Step 16: trans-Dec-2-enoyl-CoA => Decanoyl-CoA. Decanoyl-CoA + NADP+ <=> trans-Dec-2-enoyl-CoA + NADPH + H+ (R04753, EC 1.3.1.38). Catalysed by mitochondrial enoyl-[acyl-carrier protein] reductase / trans-2-enoyl-CoA reductase: MECR.
Step 17: Decanoyl-CoA + Acetyl-CoA => 3-Oxododecanoyl-CoA. Decanoyl-CoA + Acetyl-CoA <=> CoA + 3-Oxododecanoyl-CoA (R04742, EC 2.3.1.16). Catalysed by acetyl-CoA acyltransferase 2: ACAA2; acetyl-CoA acyltransferase: HADHB.
Step 18: 3-Oxododecanoyl-CoA <=> (S)-3-Hydroxydodecanoyl-CoA. (S)-3-Hydroxydodecanoyl-CoA + NAD+ <=> 3-Oxododecanoyl-CoA + NADH + H+ (R04741, EC 1.1.1.211, 1.1.1.35). Catalysed by 3-hydroxyacyl-CoA dehydrogenase: HADH; enoyl-CoA hydratase / long-chain 3-hydroxyacyl-CoA dehydrogenase: HADHA.
Step 19: (S)-3-Hydroxydodecanoyl-CoA <=> 2-trans-Dodecenoyl-CoA. (S)-3-Hydroxydodecanoyl-CoA <=> 2-trans-Dodecenoyl-CoA + H2O (R04170, EC 4.2.1.17). Catalysed by enoyl-CoA hydratase: ECHS1; enoyl-CoA hydratase / long-chain 3-hydroxyacyl-CoA dehydrogenase: HADHA.
Step 20: 2-trans-Dodecenoyl-CoA => Lauroyl-CoA. Lauroyl-CoA + NADP+ <=> 2-trans-Dodecenoyl-CoA + NADPH + H+ (R03856, EC 1.3.1.38). Catalysed by mitochondrial enoyl-[acyl-carrier protein] reductase / trans-2-enoyl-CoA reductase: MECR.
Step 21: Lauroyl-CoA + Acetyl-CoA => 3-Oxotetradecanoyl-CoA. Lauroyl-CoA + Acetyl-CoA <=> CoA + 3-Oxotetradecanoyl-CoA (R03858, EC 2.3.1.16). Catalysed by acetyl-CoA acyltransferase 2: ACAA2; acetyl-CoA acyltransferase: HADHB.
Step 22: 3-Oxotetradecanoyl-CoA <=> (S)-3-Hydroxytetradecanoyl-CoA. (S)-3-Hydroxytetradecanoyl-CoA + NAD+ <=> 3-Oxotetradecanoyl-CoA + NADH (R04739, EC 1.1.1.211, 1.1.1.35). Catalysed by 3-hydroxyacyl-CoA dehydrogenase: HADH; enoyl-CoA hydratase / long-chain 3-hydroxyacyl-CoA dehydrogenase: HADHA.
Step 23: (S)-3-Hydroxytetradecanoyl-CoA <=> trans-Tetradec-2-enoyl-CoA. (S)-3-Hydroxytetradecanoyl-CoA <=> trans-Tetradec-2-enoyl-CoA + H2O (R04740, EC 4.2.1.17). Catalysed by enoyl-CoA hydratase: ECHS1; enoyl-CoA hydratase / long-chain 3-hydroxyacyl-CoA dehydrogenase: HADHA.
Step 24: trans-Tetradec-2-enoyl-CoA => Tetradecanoyl-CoA. Tetradecanoyl-CoA + NADP+ <=> trans-Tetradec-2-enoyl-CoA + NADPH + H+ (R03989, EC 1.3.1.38). Catalysed by mitochondrial enoyl-[acyl-carrier protein] reductase / trans-2-enoyl-CoA reductase: MECR.
Step 25: Tetradecanoyl-CoA + Acetyl-CoA => 3-Oxopalmitoyl-CoA. Tetradecanoyl-CoA + Acetyl-CoA <=> CoA + 3-Oxopalmitoyl-CoA (R03991, EC 2.3.1.16). Catalysed by acetyl-CoA acyltransferase 2: ACAA2; acetyl-CoA acyltransferase: HADHB.
Step 26: 3-Oxopalmitoyl-CoA <=> (S)-3-Hydroxyhexadecanoyl-CoA. (S)-3-Hydroxyhexadecanoyl-CoA + NAD+ <=> 3-Oxopalmitoyl-CoA + NADH + H+ (R04737, EC 1.1.1.211, 1.1.1.35). Catalysed by 3-hydroxyacyl-CoA dehydrogenase: HADH; enoyl-CoA hydratase / long-chain 3-hydroxyacyl-CoA dehydrogenase: HADHA.
Step 27: (S)-3-Hydroxyhexadecanoyl-CoA <=> trans-Hexadec-2-enoyl-CoA. (S)-3-Hydroxyhexadecanoyl-CoA <=> trans-Hexadec-2-enoyl-CoA + H2O (R04738, EC 4.2.1.17). Catalysed by enoyl-CoA hydratase: ECHS1; enoyl-CoA hydratase / long-chain 3-hydroxyacyl-CoA dehydrogenase: HADHA.
Step 28: trans-Hexadec-2-enoyl-CoA => Palmitoyl-CoA. Palmitoyl-CoA + NADP+ <=> trans-Hexadec-2-enoyl-CoA + NADPH + H+ (R01278, EC 1.3.1.38). Catalysed by mitochondrial enoyl-[acyl-carrier protein] reductase / trans-2-enoyl-CoA reductase: MECR.

Further reactions
Palmitoyl-CoA => Hexadecanoic acid. Palmitoyl-CoA + H2O <=> CoA + Hexadecanoic acid (R01274, EC 3.1.2.2, 3.1.2.22). Catalysed by acyl-coenzyme A thioesterase 1/2/4: ACOT4 (110571431), 110580062; palmitoyl-protein thioesterase: PPT1 (110574935), PPT2 (110586829); acyl-coenzyme A thioesterase 7: ACOT7 (110574631).
Malonyl-CoA + Very-long-chain acyl-CoA => Very-long-chain 3-oxoacyl-CoA. Very-long-chain acyl-CoA + Malonyl-CoA <=> Very-long-chain 3-oxoacyl-CoA + CO2 + CoA (R10825, EC 2.3.1.199). Catalysed by elongation of very long chain fatty acids protein 6: ELOVL6 (110575539); elongation of very long chain fatty acids protein 2: ELOVL2 (110586935); elongation of very long chain fatty acids protein 5: ELOVL5 (110582013); elongation of very long chain fatty acids protein 1: ELOVL1 (110574971); elongation of very long chain fatty acids protein 3: ELOVL3 (110589606); elongation of very long chain fatty acids protein 4: ELOVL4 (110583037); elongation of very long chain fatty acids protein 7: ELOVL7 (110590981).
Very-long-chain 3-oxoacyl-CoA => Very-long-chain (3R)-3-hydroxyacyl-CoA. Very-long-chain (3R)-3-hydroxyacyl-CoA + NADP+ <=> Very-long-chain 3-oxoacyl-CoA + NADPH + H+ (R10826, EC 1.1.1.330). Catalysed by 17beta-estradiol 17-dehydrogenase / very-long-chain 3-oxoacyl-CoA reductase: HSD17B12 (110576282).
Very-long-chain (3R)-3-hydroxyacyl-CoA => Very-long-chain trans-2,3-dehydroacyl-CoA. Very-long-chain (3R)-3-hydroxyacyl-CoA <=> Very-long-chain trans-2,3-dehydroacyl-CoA + H2O (R10827, EC 4.2.1.134). Catalysed by very-long-chain (3R)-3-hydroxyacyl-CoA dehydratase: HACD2 (110582465), HACD3 (110583797), HACD1 (110586517), HACD4 (110587127).
Very-long-chain trans-2,3-dehydroacyl-CoA => Long-chain acyl-CoA. Very-long-chain acyl-CoA + NADP+ <=> Very-long-chain trans-2,3-dehydroacyl-CoA + NADPH + H+ (R10828, EC 1.3.1.93). Catalysed by very-long-chain enoyl-CoA reductase: TECR (110594136).
Long-chain acyl-CoA => Long-chain fatty acid. Long-chain acyl-CoA + H2O <=> Long-chain fatty acid + CoA (R09450, EC 3.1.2.2). Catalysed by acyl-coenzyme A thioesterase 1/2/4: ACOT4, 110580062; acyl-coenzyme A thioesterase THEM4: THEM4 (110578501); acyl-coenzyme A thioesterase 7: ACOT7; acyl-coenzyme A thioesterase THEM5: THEM5 (110578584); acyl-coenzyme A thioesterase MBLAC2: MBLAC2 (110590947).

Compounds on the reference map, across all species
Acetyl-CoA; Acyl-CoA; Malonyl-CoA; Butanoyl-CoA; Palmitoyl-CoA; Fatty acid; Hexadecanoic acid; 3-Oxoacyl-CoA; 2,3-Dehydroacyl-CoA; Long-chain fatty acid; (3S)-3-Hydroxyacyl-CoA; trans-2,3-Dehydroacyl-CoA; Lauroyl-CoA; Octanoyl-CoA; Tetradecanoyl-CoA; Long-chain acyl-CoA; 2-trans-Dodecenoyl-CoA; (S)-3-Hydroxyhexadecanoyl-CoA; 3-Oxopalmitoyl-CoA; (S)-3-Hydroxytetradecanoyl-CoA; 3-Oxotetradecanoyl-CoA; (S)-3-Hydroxydodecanoyl-CoA; 3-Oxododecanoyl-CoA; (S)-Hydroxydecanoyl-CoA; 3-Oxodecanoyl-CoA; (S)-3-Hydroxyoctanoyl-CoA; 3-Oxooctanoyl-CoA; (S)-Hydroxyhexanoyl-CoA; 3-Oxohexanoyl-CoA; Hexanoyl-CoA; trans-Hex-2-enoyl-CoA; trans-Hexadec-2-enoyl-CoA; trans-Tetradec-2-enoyl-CoA; Decanoyl-CoA; trans-Dec-2-enoyl-CoA; trans-Oct-2-enoyl-CoA; Very-long-chain acyl-CoA; Very-long-chain 3-oxoacyl-CoA; Very-long-chain (3R)-3-hydroxyacyl-CoA; Very-long-chain trans-2,3-dehydroacyl-CoA

The pathway described above: Fatty acid elongation - Neomonachus schauinslandi (Hawaiian monk seal)
KEGG pathway nsu00062
Class: Metabolism > Lipid metabolism

Modules complete in this genome
Fatty acid elongation in endoplasmic reticulum (M00415)
Fatty acid elongation in mitochondria (M00085)

Related pathways
Fatty acid degradation
